KDO(2)-lipid A biosynthesis in Vibrio scophthalmi

Class: Glycolipid biosynthesis. Proteins placed by automatic annotation (unreviewed entries).

Sub-pathway: KDO(2)-lipid A from CMP-3-deoxy-D-manno-octulosonate and lipid IV(A)
Step 3 of 4: Kdo2-lipid IVA acyltransferase (EC 2.3.1.241). Genes: lpxL (VSVS05_02683, A0A1C7FCT1), lpxL (VSVS05_03068, A0A1C7FFK1)
  an alpha-Kdo-(2->4)-alpha-Kdo-(2->6)-lipid IVA + a fatty acyl-[ACP] = an alpha-Kdo-(2->4)-alpha-Kdo-(2->6)-(acyl)-lipid IVA + holo-[ACP] [RHEA:69396]
Step 4 of 4: acyl-Kdo2-lipid IVA acyltransferase (EC 2.3.1.243). Genes: lpxM (VSVS05_02632, A0A1C7FCK9)
  an alpha-Kdo-(2->4)-alpha-Kdo-(2->6)-(acyl)-lipid IVA + a fatty acyl-[ACP] = an alpha-Kdo-(2->4)-alpha-Kdo-(2->6)-lipid A + holo-[ACP] [RHEA:69400]

Not placed at a step:
Other members. Genes: acpP (VSVS05_01757, A0A1B1NMP8)
